A KEGG organism pathway
Organism: Hemicordylus capensis (graceful crag lizard) (Eukaryotes > Animals > Reptiles > Squamata)
Projected from a reference pathway through KEGG orthologs, so not all of it need apply to this organism.

Interactions and regulation (reference wiring, genes placed by orthology)
- NRCAM binds NRCAM.
- NRCAM activates the complex of NRP2 + PLXNA2 group (PLXNA2, PLXNA4, PLXNA1, PLXNA3), ANK2/ANK3, EZR and KCNQ2/KCNQ3.
- ANK2/ANK3 binds SPTBN1 group (SPTBN1, SPTBN4, SPTBN5, SPTAN1, SPTBN2).
- EZR binds ACTB group (ACTB, ACTG1, 128334753 [ACTB_G1], 128334754 [ACTB_G1], 128334943 [ACTB_G1], 128335037 [ACTB_G1], 128335041 [ACTB_G1], 128335052 [ACTB_G1], 128335063 [ACTB_G1]).
- F11R binds F11R.
- F11R activates AFDN, RAPGEF6/RAPGEF2, the complex of PARD3 + PARD6G/PARD6B/PARD6A + PRKCI and TJP1/TJP2.
- RAPGEF6/RAPGEF2 activates RAP1A/RAP1B.
- AFDN activates RAP1A/RAP1B.
- NFASC binds NRCAM.
- CNTN1/CNTN2 binds NRCAM.
- GLDN binds NRCAM.
- NTN5/NTN3/NTN1 binds DCC.
- DCC activates PTK2, PAK1 and PLCG1/PLCG2/128324958 [PLCG1].
- PTK2 activates FGR/FYN/SRC.
- FGR/FYN/SRC activates RHOA/128346925 [RHOA].
- PLCG1/PLCG2/128324958 [PLCG1] activates D-myo-Inositol 1,4,5-trisphosphate.
- PAK1 activates CDC42 and RAC1/128343025 [RAC1].
- NTN5/NTN3/NTN1 binds the complex of UNC5C group (UNC5C, UNC5D, UNC5A, UNC5B) + DCC.
- The complex of UNC5C group + DCC activates PTPN11/128338331 [PTPN11].
- SRC activates the complex of UNC5C group + DCC by phosphorylation.
- PTK2 activates the complex of UNC5C group + DCC by phosphorylation.
- ITGA5/ITGB3 binds F11R.
- ITGAL/ITGB2 binds F11R.
- JAM2/JAM3 binds JAM2.
- JAM2 activates the complex of PARD3 + PARD6G/PARD6B/PARD6A + PRKCI and TJP1/TJP2.
- ITGA4/ITGB1 binds JAM2.
- JAM2/JAM3 binds JAM3.
- JAM3 activates the complex of PARD3 + PARD6G/PARD6B/PARD6A + PRKCI and TJP1/TJP2.
- CXADR binds JAM3.
- ITGB2/128330236 [ITGAM] binds JAM3.
- L1CAM binds L1CAM.
- L1CAM activates KDR, FGFR1, the complex of NRP1 + PLXNA2 group, ANK2/ANK3 and EZR.
- CNTN1/CNTN2 binds L1CAM.
- GLDN binds NFASC.
- NFASC activates ANK2/ANK3, EZR and SCN8A.
- SLIT1/SLIT2 binds ROBO1/ROBO2.
- ROBO1/ROBO2 activates SRGAP2/SRGAP1/SRGAP3 and ABL1.
- ROBO1/ROBO2 inhibits AKT2/AKT1/AKT3.
- ABL1 inhibits CTNNB1 by phosphorylation.
- CTNNB1 binds CDH2.
- SRGAP2/SRGAP1/SRGAP3 inhibits CDC42 and RHOA/128346925 [RHOA].
- AKT2/AKT1/AKT3 inhibits GSK3B by phosphorylation.
- GSK3B inhibits CTNNB1 by phosphorylation.
- ROBO3 activates ROBO1/ROBO2.
- ITGB2 binds JAM3.
- ITGA5/ITGB3 binds JAM3.
- IGSF5 binds IGSF5.
- IGSF5 activates MAGI1.
- JAM3 binds CXADR.
- CXADR activates TJP1, MPDZ, MAGI1 and RAPGEF6.
- MAGI1 activates RAP1A/RAP1B.
- RAPGEF6 activates RAP1A/RAP1B.
- CXADR binds CXADR.
- NRCAM binds NFASC.
- The complex of CNTNAP1 + CNTN1 binds NFASC.
- SLIT2 binds ROBO2.
- ROBO2 activates SRGAP2/SRGAP1/SRGAP3.
- SRGAP2/SRGAP1/SRGAP3 inhibits the complex of MYH9 group (MYH9, MYH11, MYH10, 128329978 [MYH9s]) + MYL12B group (MYL12B, MYL9, 128342894 [MYL6], 128342897 [MYL6]).
- The complex of WASL + PAK4 group (PAK4, PAK6, PAK1, PAK2, PAK3, PAK5) activates ACTB group.
- ESAM binds ESAM.
- ESAM activates MAGI1.
- CLMP binds CLMP.
- CLMP activates TJP1.
- CNTN1 binds CNTN1.
- CNTN1 activates EPB41L3/EPB41L2 and FGR/FYN.
- EPB41L3/EPB41L2 binds SPTAN1/SPTBN2.
- NFASC binds CNTN1.
- L1CAM binds CNTN1.
- NRCAM binds CNTN1.
- PTPRZ1 binds CNTN1.
- CNTN2 binds CNTN2.
- CNTN2 activates EPB41L3/EPB41L2, KCNA2 group (KCNA2, KCNA4, 128327500 [KCNA1], 128326878 [KCNA6]) and LYN.
- CNTNAP1 activates CNTN1.
- SLIT2 binds the complex of ROBO1 + ROBO4.
- The complex of ROBO1 + ROBO4 activates UNC5C group, CDC42, PXN and GIT1.
- UNC5C group inhibits KDR.
- GIT1 inhibits ARF6/128333156 [ARF6].
- ARF6/128333156 [ARF6] activates RAC1/128343025 [RAC1].
- PXN inhibits ARF6/128333156 [ARF6].
- CDC42 activates BAIAP2/128330228 [BAIAP2].
- BAIAP2/128330228 [BAIAP2] indirectly activates ACTB group.
- PTPRD/PTPRF/PTPRS binds PTPRD/PTPRF/PTPRS.
- PTPRD/PTPRF/PTPRS activates PPFIA4 group (PPFIA4, PPFIA2, PPFIA3, PPFIA1), the complex of CASKIN1/CASKIN2 + CASK and TRIO.
- PPFIA4 group activates ERC1, RIMS1, GIT1 and GRIP1/GRIP2.
- TRIO activates RHOA/128346925 [RHOA] and RAC1/128343025 [RAC1].
- LRFN5/128333332 [LRFN5] binds PTPRD/PTPRF/PTPRS.
- LRRC4B binds PTPRD/PTPRF/PTPRS.
- LRRC4C binds PTPRF.
- NCAM1/NCAM2 binds CNTN2.
- L1CAM binds CNTN2.
- NRCAM binds CNTN2.
- APP binds CNTN2.
- PTPRZ1 binds CNTN2.
- CNTNAP2 activates CNTN2.
- NPHS1 binds NPHS1 and KIRREL2/KIRREL3/KIRREL1.
- KIRREL2/KIRREL3/KIRREL1 activates CD2AP, TJP1, the complex of PARD3 + PARD6G/PARD6B/PARD6A + PRKCI and CASK.
- TJP1 indirectly activates MAGI1/MAGI2.
- MAGI1/MAGI2 activates ACTB group.
- CD2AP indirectly activates NPHS2.
- NPHS2 activates TRPC6 and ACTB group.
- NPHS1 activates CD2AP, TJP1 and the complex of PARD3 + PARD6G/PARD6B/PARD6A + PRKCI.
- KIRREL2/KIRREL3/KIRREL1 binds NPHS1 and KIRREL2/KIRREL3/KIRREL1.
- WASL indirectly activates ARPC5 group (ARPC5, ARPC5L, ARPC4, ARPC3, ARPC1B, ARPC1A, ACTR3B, ACTR3, ACTR2, ARPC2, 128337180 [ACTR2]).
- ARPC5 group activates ACTB group.
- NTRK3 binds PTPRS.
- PTPRS activates CTNNB1 by dephosphorylation.
- CTNNB1 binds 128334618 [CDH1].
- SLITRK1 group (SLITRK1, SLITRK5, SLITRK6, SLITRK2) binds PTPRS.
- IL1RAPL2/IL1RAPL1 binds PTPRD.
- PTPRD activates MTSS1/MTSS2.
- IL1RAP binds PTPRD.
- NLGN2 group (NLGN2, NLGN3, NLGN1, NLGN4X) binds PTPRD.
- MPZ binds MPZ.
- MPZ activates 128324425 [PMP2], PMP22 and MBP.
- FGA/FGB/FGG binds 128342179 [ICAM1]/128342408 [ICAM1]/128347273 [ICAM1].
- 128342179 [ICAM1]/128342408 [ICAM1]/128347273 [ICAM1] indirectly activates PRKCA/PRKCB/PRKCG via Calcium cation.
- 128342179 [ICAM1]/128342408 [ICAM1]/128347273 [ICAM1] indirectly activates RHOA group (RHOA, RAC1, 128346925 [RHOA], 128343025 [RAC1]).
- 128342179 [ICAM1]/128342408 [ICAM1]/128347273 [ICAM1] activates MSN/RDX/EZR and ACTN1/ACTN4.
- RHOA group indirectly activates PTK2, BCAR1, PXN and MYLK4 group (MYLK4, MYLK2, MYLK, MYLK3).
- RHOA group activates MSN/RDX/EZR and ACTN1/ACTN4.
- ACTN1/ACTN4 binds ACTB group.
- MSN/RDX/EZR binds ACTB group.
- PRKCA/PRKCB/PRKCG indirectly activates MAPK13 group (MAPK13, MAPK14, MAPK11, MAPK12), MAPK10/MAPK9/MAPK8 and MAPK3/MAPK1.
- ITGB2/128330236 [ITGAM] binds 128342179 [ICAM1]/128342408 [ICAM1]/128347273 [ICAM1].
- ITGAL/ITGB2 binds 128342179 [ICAM1]/128342408 [ICAM1]/128347273 [ICAM1].
- SLITRK1/SLITRK3/SLITRK2 binds PTPRD.
- NECTIN3/NECTIN1/NECTIN4 binds NECTIN1.
- NECTIN1 activates AFDN.
- AFDN activates LMO7, SSX2IP/128345920 [SSX2IP], ACTN1/ACTN4, SORBS1, VCL and CDC42.
- SSX2IP/128345920 [SSX2IP] activates ACTB group.
- LMO7 activates ACTB group.
- ACTN1/ACTN4 activates ACTB group.
- CDC42 indirectly activates IQGAP1.
- RAP1A/RAP1B indirectly activates IQGAP1.
- SORBS1 activates ACTB group.
- VCL activates ACTB group.
- CD96 binds NECTIN1.
- NECTIN3/NECTIN2 binds NECTIN2.
- NECTIN2 activates AFDN.
- GD1b/D-Galactosyl-N-acetyl-D-galactosaminyl-(N-acetylneuraminyl)-D-galactosyl-D-glucosylceramide/N-Acetylneuraminyl-D-galactosyl-N-acetyl-D-galactosaminyl-(N-acetylneuraminyl)-D-galactosyl-D-glucosylceramide binds 128332934 [MAG].
- 128332934 [MAG] activates TUBAL3 group (TUBAL3, TUBA1B, TUBA1A, TUBB1, TUBB6, TUBB3, TUBB4B, TUBB, TUBB4A, 128325022 [TUBA], 128326288 [TUBA], 128327580 [TUBA], 128344367 [TUBA], 128344420 [TUBA], 128345274 [TUBA], 128349435 [TUBA], 128350831 [TUBA], 128322379 [TUBB], 128323137 [TUBB]) and DYNLL2/DYNLL1.
- FGR/FYN/LCK activates PRKCQ and INPP5D by phosphorylation.
- INPP5D indirectly activates DOK1/DOK2.
- DOK1/DOK2 indirectly activates RASA1.
- CD226 binds NECTIN2.
- NECTIN3 group (NECTIN3, NECTIN1, NECTIN2, NECTIN4) binds NECTIN3.
- NECTIN3 activates AFDN.
- NECTIN1/NECTIN4 binds NECTIN4.
- NECTIN4 activates AFDN.
- CADM4 group (CADM4, CADM1, CADM2, CADM3, NECTIN1) binds CADM3.
- CADM3 activates CASK, MPP3/PALS2 and EPB41L3/EPB41L2.
- MPP3/PALS2 indirectly activates ACTB group.
- CASK indirectly activates ACTB group.
- EPB41L3/EPB41L2 indirectly activates ACTB group.
- CADM1 group (CADM1, CADM2, NECTIN3, CADM3) binds CADM1.
- CADM1 activates CASK, MPP3/PALS2 and EPB41L3/EPB41L2.
- 128337381 [CD84] binds 128337381 [CD84].
- 128337381 [CD84] activates 128349072 [SH2D1B], PTPN6/PTPN11/128338331 [PTPN11], INPP5D and CSK.
- 128349072 [SH2D1B] activates FGR/FYN.
- FGR/FYN activates PLCG1/PLCG2/128324958 [PLCG1] by phosphorylation.
- PLCG1/PLCG2/128324958 [PLCG1] indirectly activates Calcium cation.
- PLCG1/PLCG2/128324958 [PLCG1] indirectly activates MAPK3/MAPK1.
- NECTIN2 binds CD226.
- CD226 activates the complex of ITGAL/ITGB2 + FGR/FYN and GRB2.
- GRB2 activates LCP2.
- GRB2 indirectly activates PIK3R3 group (PIK3R3, PIK3R1, PIK3R2, PIK3CD, PIK3CB, PIK3CA, 128330757 [PIK3CA_B_D]).
- PIK3R3 group indirectly activates AKT2/AKT1/AKT3.
- AKT2/AKT1/AKT3 inhibits FOXO1 by phosphorylation.
- LCP2 indirectly activates VAV3/VAV2/VAV1.
- VAV3/VAV2/VAV1 indirectly activates PLCG1/PLCG2/128324958 [PLCG1].
- GRB2 activates INPP5D.
- INPP5D indirectly inhibits MAP2K1/MAP2K2, PIK3R3 group and TRAF6.
- 128350762 [CD80] binds CD28.
- CD28 activates PIK3R3 group and GRB2.
- PIK3R3 group indirectly activates PDPK1.
- PDPK1 indirectly activates AKT2/AKT1/AKT3.
- NECTIN1 binds CD96.
- CD96 activates GRB2.

Genes
- MYLK4 (128322998): myosin light chain kinase family member 4 isoform X1 [K00907; EC 2.7.11.18]
- MYLK2 (128324342): myosin light chain kinase 2, skeletal/cardiac muscle isoform X1 [K00907; EC 2.7.11.18]
- MYLK (128325879): myosin light chain kinase, smooth muscle isoform X1 [K00907; EC 2.7.11.18]
- MYLK3 (128334358): myosin light chain kinase 3 [K00907; EC 2.7.11.18]
- 128330757: phosphatidylinositol 4,5-bisphosphate 3-kinase catalytic subunit alpha isoform-like isoform X1 [K00922; EC 2.7.1.153]
- PIK3CD (128338505): phosphatidylinositol 4,5-bisphosphate 3-kinase catalytic subunit delta isoform isoform X1 [K00922; EC 2.7.1.153]
- PIK3CB (128350811): phosphatidylinositol 4,5-bisphosphate 3-kinase catalytic subunit beta isoform isoform X1 [K00922; EC 2.7.1.153]
- PIK3CA (128351621): phosphatidylinositol 4,5-bisphosphate 3-kinase catalytic subunit alpha isoform [K00922; EC 2.7.1.153]
- 128324958: 1-phosphatidylinositol 4,5-bisphosphate phosphodiesterase gamma-1-like [K01116; EC 3.1.4.11]
- PLCG1 (128325331): 1-phosphatidylinositol 4,5-bisphosphate phosphodiesterase gamma-1 isoform X1 [K01116; EC 3.1.4.11]
- CTNNB1 (128329442): catenin beta-1 [K02105]
- PIK3R3 (128324386): phosphatidylinositol 3-kinase regulatory subunit gamma isoform X1 [K02649]
- PIK3R1 (128344776): phosphatidylinositol 3-kinase regulatory subunit alpha isoform X1 [K02649]
- PIK3R2 (128346633): phosphatidylinositol 3-kinase regulatory subunit beta isoform X1 [K02649]
- PRKCA (128345840): protein kinase C alpha type isoform X1 [K02677; EC 2.7.11.13]
- GSK3B (128343540): glycogen synthase kinase-3 beta isoform X1 [K03083; EC 2.7.11.26]
- INPP5D (128351609): phosphatidylinositol 3,4,5-trisphosphate 5-phosphatase 1 isoform X1 [K03084; EC 3.1.3.86]
- TRAF6 (128341705): TNF receptor-associated factor 6 isoform X1 [K03175; EC 2.3.2.27]
- FGA (128327337): fibrinogen alpha chain [K03903]
- FGB (128327886): fibrinogen beta chain [K03904]
- FGG (128327707): fibrinogen gamma chain isoform X1 [K03905]
- PARD3 (128329835): partitioning defective protein 3 [K04237]
- RASA1 (128345853): ras GTPase-activating protein 1 [K04352]
- RAP1A (128325184): ras-related protein Rap-1A [K04353]
- FGFR1 (128333755): fibroblast growth factor receptor 1 isoform X1 [K04362; EC 2.7.10.1]
- GRB2 (128345559): growth factor receptor-bound protein 2 isoform X1 [K04364]
- MAP2K1 (128334828): dual specificity mitogen-activated protein kinase kinase 1 isoform X1 [K04368; EC 2.7.12.2]
- MAP2K2 (128346136): dual specificity mitogen-activated protein kinase kinase 2 isoform X1 [K04369; EC 2.7.12.2]
- MAPK3 (128332006): mitogen-activated protein kinase 3 isoform X1 [K04371; EC 2.7.11.24]
- MAPK1 (128337970): mitogen-activated protein kinase 1 [K04371; EC 2.7.11.24]
- RAC1 (128336396): ras-related C3 botulinum toxin substrate 1 [K04392]
- 128343025: ras-related C3 botulinum toxin substrate 1-like [K04392]
- CDC42 (128338410): cell division control protein 42 homolog isoform X1 [K04393]
- PAK1 (128351249): serine/threonine-protein kinase PAK 1 isoform X1 [K04409; EC 2.7.11.1]
- PAK2 (128350795): serine/threonine-protein kinase PAK 2 [K04410; EC 2.7.11.1]
- MAPK10 (128326605): mitogen-activated protein kinase 10 isoform X1 [K04440; EC 2.7.11.24]
- MAPK9 (128343472): mitogen-activated protein kinase 9 isoform X1 [K04440; EC 2.7.11.24]
- MAPK8 (128349526): mitogen-activated protein kinase 8 isoform X1 [K04440; EC 2.7.11.24]
- MAPK13 (128324264): mitogen-activated protein kinase 13 isoform X1 [K04441; EC 2.7.11.24]
- MAPK14 (128324265): mitogen-activated protein kinase 14 isoform X1 [K04441; EC 2.7.11.24]
- MAPK11 (128327546): mitogen-activated protein kinase 11 isoform X1 [K04441; EC 2.7.11.24]
- MAPK12 (128327605): mitogen-activated protein kinase 12 isoform X1 [K04441; EC 2.7.11.24]
- AKT2 (128332580): RAC-beta serine/threonine-protein kinase isoform X1 [K04456; EC 2.7.11.1]
- AKT1 (128339275): RAC-alpha serine/threonine-protein kinase isoform X1 [K04456; EC 2.7.11.1]
- AKT3 (128347312): RAC-gamma serine/threonine-protein kinase isoform X1 [K04456; EC 2.7.11.1]
- RHOA (128345307): transforming protein RhoA [K04513]
- 128346925: transforming protein RhoA-like [K04513]
- APP (128350010): amyloid beta A4 protein [K04520]
- IL1RAP (128350146): interleukin-1 receptor accessory protein isoform X1 [K04723]
- SCN8A (128343463): voltage-gated sodium channel type VIII alpha [K04840]
- 128327500: potassium voltage-gated channel Shaker-related subfamily A member 1 [K04874]
- KCNA2 (128323086): potassium voltage-gated channel Shaker-related subfamily A member 2 [K04875]
- KCNA4 (128340128): potassium voltage-gated channel Shaker-related subfamily A member 4 [K04877]
- 128326878: potassium voltage-gated channel Shaker-related subfamily A member 6 [K04879]
- KCNQ2 (128323052): potassium voltage-gated channel KQT-like subfamily member 2 [K04927]
- KCNQ3 (128325106): potassium voltage-gated channel KQT-like subfamily member 3 [K04928]
- TRPC6 (128352523): transient receptor potential cation channel subfamily C member 6 [K04969]
- KDR (128328417): vascular endothelial growth factor receptor 2 isoform X1 [K05098; EC 2.7.10.1]
- NTRK3 (128334970): NT-3 growth factor receptor isoform X1 [K05101; EC 2.7.10.1]
- IL1RAPL2 (128335468): X-linked interleukin-1 receptor accessory protein-like 2 isoform X1 [K05170]
- IL1RAPL1 (128351736): interleukin-1 receptor accessory protein-like 1 isoform X1 [K05170]
- 128350762: T-lymphocyte activation antigen CD80-like [K05412]
- 128330228: brain-specific angiogenesis inhibitor 1-associated protein 2-like isoform X1 [K05627]
- BAIAP2 (128345284): brain-specific angiogenesis inhibitor 1-associated protein 2 isoform X1 [K05627]
- MAGI2 (128325652): atrophin-1 interacting protein 1 [K05629]
- MAGI1 (128342755): atrophin-1 interacting protein 3 (BAI1-associated protein 1) [K05631]
- 128334618: B-cadherin-like [K05689]
- 128334753: actin, cytoplasmic type 5-like [K05692]
- 128334754: actin, clone 302-like [K05692]
- 128334943: actin, cytoplasmic type 5-like [K05692]
- 128335037: actin, cytoplasmic type 5-like [K05692]
- 128335041: actin, clone 302-like [K05692]
- 128335052: actin, cytoplasmic type 5-like [K05692]
- 128335063: actin, cytoplasmic type 5-like [K05692]
- ACTB (128336777): actin, cytoplasmic 1 [K05692]
- ACTG1 (128342805): actin, cytoplasmic 2 [K05692]
- PTPRF (128322785): receptor-type tyrosine-protein phosphatase F isoform X1 [K05695; EC 3.1.3.48]
- PTPN6 (128342818): tyrosine-protein phosphatase non-receptor type 6 [K05697; EC 3.1.3.48]
- ACTN1 (128330271): alpha-actinin-1 isoform X1 [K05699]
- ACTN4 (128332956): alpha-actinin-4 isoform X1 [K05699]
- VCL (128349738): vinculin isoform X1 [K05700]
- TJP1 (128334764): tight junction protein 1 [K05701]
- AFDN (128345134): afadin [K05702]
- FGR (128332707): tyrosine-protein kinase Fgr isoform X1 [K05703; EC 2.7.10.2]
- FYN (128349676): tyrosine-protein kinase Fyn isoform X1 [K05703; EC 2.7.10.2]
- SRC (128323716): proto-oncogene tyrosine-protein kinase Src isoform X1 [K05704; EC 2.7.10.2]
- ITGAL (128329479): integrin alpha-L isoform X1 [K05718]
- ITGB1 (128329652): integrin beta-1 isoform X1 [K05719]
- PTK2 (128322287): focal adhesion kinase 1 isoform X1 [K05725; EC 2.7.10.2]
- BCAR1 (128334566): breast cancer anti-estrogen resistance 1 [K05726]
- CSK (128335030): tyrosine-protein kinase CSK isoform X1 [K05728; EC 2.7.10.4]
- VAV3 (128323898): guanine nucleotide exchange factor VAV [K05730]
- VAV2 (128338937): guanine nucleotide exchange factor VAV [K05730]
- VAV1 (128342480): guanine nucleotide exchange factor VAV [K05730]
- PAK3 (128335520): serine/threonine-protein kinase PAK 3 isoform X1 [K05733; EC 2.7.11.1]
- PAK4 (128333010): serine/threonine-protein kinase PAK 4 isoform X1 [K05734; EC 2.7.11.1]
- PAK6 (128340448): serine/threonine-protein kinase PAK 6 isoform X1 [K05735; EC 2.7.11.1]
- PAK5 (128340054): serine/threonine-protein kinase PAK 5 isoform X1 [K05736; EC 2.7.11.1]
- GIT1 (128336006): ARF GTPase-activating protein GIT1 isoform X1 [K05737]
- ARPC5 (128323119): actin-related protein 2/3 complex subunit 5 [K05754]
- ARPC5L (128339104): actin-related protein 2/3 complex subunit 5-like protein isoform X1 [K05754]
- ARPC4 (128347247): actin-related protein 2/3 complex subunit 4 isoform X1 [K05755]
- ARPC3 (128337893): actin-related protein 2/3 complex subunit 3 [K05756]
- ARPC1B (128336549): actin-related protein 2/3 complex subunit 1B [K05757]
- ARPC1A (128336675): actin-related protein 2/3 complex subunit 1A [K05757]
- ARPC2 (128326225): actin-related protein 2/3 complex subunit 2 isoform X1 [K05758]
- PXN (128338065): paxillin [K05760]
- RDX (128349961): radixin isoform X1 [K05762]
- MSN (128335433): moesin isoform X1 [K05763]
- LYN (128324645): tyrosine-protein kinase Lyn isoform X1 [K05854; EC 2.7.10.2]
- LCK (128333316): tyrosine-protein kinase Lck isoform X1 [K05856; EC 2.7.10.2]
- PLCG2 (128334301): 1-phosphatidylinositol 4,5-bisphosphate phosphodiesterase gamma-2 isoform X1 [K05859; EC 3.1.4.11]
- PRKCI (128351598): protein kinase C iota type [K06069; EC 2.7.11.13]
- NECTIN1 (128333722): nectin-1 isoform X1 [K06081]
- LMO7 (128349678): F-box protein 20 [K06084]
- SSX2IP (128323499): synovial sarcoma, X breakpoint 2 interacting protein [K06085]
- 128345920: synovial sarcoma, X breakpoint 2 interacting protein [K06085]
- SORBS1 (128349885): sorbin and SH3 domain containing protein 1 [K06086]
- F11R (128337612): junctional adhesion molecule A [K06089]
- PARD6G (128322271): partitioning defective protein 6 [K06093]
- PARD6B (128325258): partitioning defective protein 6 [K06093]
- PARD6A (128334290): partitioning defective protein 6 [K06093]
- MPDZ (128344559): multiple PDZ domain protein [K06095]
- TJP2 (128345199): tight junction protein 2 [K06098]
- CASK (128349354): peripheral plasma membrane protein CASK isoform X1 [K06103; EC 2.7.11.1]
- SPTAN1 (128339109): spectrin alpha chain, non-erythrocytic 1 isoform X1 [K06114]
- SPTBN1 (128323155): spectrin beta, non-erythrocytic 1/4/5 [K06115]
- SPTBN4 (128332649): spectrin beta, non-erythrocytic 1/4/5 [K06115]
- SPTBN5 (128352472): spectrin beta, non-erythrocytic 1/4/5 [K06115]
- PDPK1 (128336671): 3-phosphoinositide-dependent protein kinase 1 [K06276; EC 2.7.11.1]
- 128330236: integrin alpha-M-like isoform X1 [K06461]
- ITGB2 (128339320): integrin beta-2 isoform X1 [K06464]
- CD28 (128332227): T-cell-specific surface glycoprotein CD28 [K06470]
- ITGA4 (128340708): integrin alpha-4 isoform X1 [K06483]
- ITGA5 (128347108): integrin alpha-5 [K06484]
- 128342179: intercellular adhesion molecule 5-like isoform X1 [K06490]
- 128342408: intercellular adhesion molecule 5-like [K06490]
- 128347273: intercellular adhesion molecule 5-like [K06490]
- NCAM1 (128334012): neural cell adhesion molecule 1 isoform X1 [K06491]
- NCAM2 (128349143): neural cell adhesion molecule 2 isoform X1 [K06491]
- ITGB3 (128331773): integrin beta-3 isoform X1 [K06493]
- 128337381: SLAM family member 9-like isoform X1 [K06511]
- CD96 (128351020): T-cell surface protein tactile [K06517]
- NECTIN2 (128332584): nectin-2 isoform X1 [K06531]
- L1CAM (128347863): neural cell adhesion molecule L1 isoform X1 [K06550]
- 128342385: hepatic lectin-like [K06563]
- 128345832: hepatic lectin-like [K06563]
- 128345848: hepatic lectin-like isoform X1 [K06563]
- 128348097: LOW QUALITY PROTEIN: CD209 antigen-like protein D [K06563]
- 128348109: hepatic lectin-like [K06563]
- CD226 (128323298): CD226 antigen [K06567]
- NECTIN3 (128349417): nectin-3 isoform X1 [K06592]
- NECTIN4 (128337574): poliovirus receptor-related 4 [K06593]
- ABL1 (128339062): tyrosine-protein kinase ABL1 isoform X1 [K06619; EC 2.7.10.2]
- NRP1 (128329646): neuropilin-1 isoform X1 [K06724]
- JAM2 (128350272): junctional adhesion molecule B isoform X1 [K06735]
- CDH2 (128321964): cadherin-2 isoform X1 [K06736]
- ROBO1 (128349797): roundabout, axon guidance receptor 1 [K06753]
- ROBO2 (128349869): roundabout homolog 2 isoform X1 [K06754]
- ROBO3 (128333917): roundabout, axon guidance receptor 3 [K06755]
- NRCAM (128327596): neuronal cell adhesion molecule [K06756]
- NFASC (128324051): neurofascin [K06757]
- CNTN1 (128328352): contactin 1 [K06759]
- CNTN2 (128324053): contactin 2 [K06760]
- DCC (128346854): deleted in colorectal carcinoma [K06765]
- MPZ (128337700): myelin protein zero [K06770]
- 128332934: myelin associated glycoprotein [K06771]
- PTPRD (128345658): receptor-type tyrosine-protein phosphatase delta isoform X1 [K06777; EC 3.1.3.48]
- PTPRS (128347189): receptor-type tyrosine-protein phosphatase S isoform X1 [K06778; EC 3.1.3.48]
- CADM3 (128336938): cell adhesion molecule 3 [K06780]
- CADM1 (128333628): cell adhesion molecule 1 [K06781]
- CADM2 (128349663): cell adhesion molecule 2 [K06782]
- CADM4 (128332599): cell adhesion molecule 4 [K06783]
- ROBO4 (128333514): roundabout, axon guidance receptor 4 [K06784]
- JAM3 (128333890): junctional adhesion molecule 3 [K06785]
- IGSF5 (128352137): junctional adhesion molecule 4 [K06786]
- ESAM (128333946): endothelial cell adhesion molecule [K06787]
- CXADR (128350674): coxsackievirus and adenovirus receptor [K06788]
- CLMP (128333732): adipocyte-specific adhesion molecule [K06789]
- NRP2 (128338754): neuropilin-2 isoform X1 [K06819]
- PLXNA2 (128322724): plexin A [K06820]
- PLXNA4 (128327042): plexin A [K06820]
- PLXNA1 (128346212): plexin A [K06820]
- PLXNA3 (128346719): plexin A [K06820]
- SLIT1 (128350989): slit 1 [K06838]
- SLIT2 (128326626): slit 2 [K06839]
- NTN5 (128330938): netrin 1 [K06843]
- NTN3 (128336745): netrin 1 [K06843]
- NTN1 (128344081): netrin 1 [K06843]
- FOXO1 (128340173): forkhead box protein O1 [K07201]
- PTPN11 (128337930): tyrosine-protein phosphatase non-receptor type 11 isoform X1 [K07293; EC 3.1.3.48]
- 128338331: tyrosine-protein phosphatase non-receptor type 11-like isoform X1 [K07293; EC 3.1.3.48]
- LCP2 (128345688): lymphocyte cytosolic protein 2 [K07361]
- 128325022: tubulin alpha-8 chain [K07374]
- 128326288: tubulin alpha-4 chain-like isoform X1 [K07374]
- 128327580: tubulin alpha-8 chain isoform X1 [K07374]
- TUBAL3 (128328423): tubulin alpha chain-like 3 [K07374]
- 128344367: tubulin alpha-1D chain [K07374]
- 128344420: tubulin alpha-4A chain [K07374]
- TUBA1B (128344520): tubulin alpha-1B chain isoform X1 [K07374]
- TUBA1A (128344722): tubulin alpha-1A chain [K07374]
- 128345274: tubulin alpha-1C chain [K07374]
- 128349435: tubulin alpha-8 chain-like [K07374]
- 128350831: tubulin alpha-3 chain isoform X1 [K07374]
- 128322379: tubulin beta-1 chain [K07375]
- 128323137: tubulin beta-2 chain [K07375]
- TUBB1 (128323564): tubulin beta-1 chain isoform X1 [K07375]
- TUBB6 (128324036): tubulin beta-6 chain [K07375]
- TUBB3 (128334450): tubulin beta-3 chain [K07375]
- TUBB4B (128338886): tubulin beta-4B chain [K07375]
- TUBB (128341692): tubulin beta chain [K07375]
- TUBB4A (128345923): tubulin beta-4A chain [K07375]
- NLGN2 (128329942): neuroligin-2 isoform X1 [K07378]
- NLGN3 (128335473): neuroligin-3 isoform X1 [K07378]
- NLGN1 (128349575): neuroligin-1 isoform X1 [K07378]
- NLGN4X (128349855): neuroligin-4, X-linked isoform X1 [K07378]
- CNTNAP1 (128330328): contactin associated protein 1 [K07379]
- CNTNAP2 (128332021): contactin associated protein-like 2 [K07380]
- UNC5C (128327100): netrin receptor unc-5 [K07521]
- UNC5D (128333657): netrin receptor unc-5 [K07521]
- UNC5A (128343552): netrin receptor unc-5 [K07521]
- UNC5B (128351581): netrin receptor unc-5 [K07521]
- LRRC4C (128327566): netrin-G1 ligand [K07523]
- SRGAP2 (128323087): SLIT-ROBO Rho GTPase-activating protein 2 isoform X1 [K07526]
- SRGAP1 (128326051): SLIT-ROBO Rho GTPase-activating protein 1 isoform X1 [K07526]
- SRGAP3 (128347845): SLIT-ROBO Rho GTPase-activating protein 3 isoform X1 [K07526]
- RAP1B (128327323): ras-related protein Rap-1b isoform X1 [K07836]
- 128333156: ADP-ribosylation factor 6-like [K07941]
- ARF6 (128339768): ADP-ribosylation factor 6 isoform X1 [K07941]
- 128349072: SH2 domain-containing protein 1B [K07989]
- EZR (128344364): ezrin [K08007]
- RAPGEF2 (128327061): rap guanine nucleotide exchange factor 2 isoform X1 [K08018]
- RAPGEF6 (128346939): Rap guanine nucleotide exchange factor 6 [K08020]
- PTPRZ1 (128325680): receptor-type tyrosine-protein phosphatase zeta isoform X1 [K08114; EC 3.1.3.48]
- TRIO (128322021): triple functional domain protein isoform X1 [K08810; EC 2.7.11.1]
- ANK2 (128326876): ankyrin-2 [K09255]
- ANK3 (128349864): ankyrin-3 [K09259]
- MYH9 (128326516): myosin-9 [K10352]
- 128329978: myosin-10-like isoform X1 [K10352]
- MYH11 (128336512): myosin-11 isoform X1 [K10352]
- MYH10 (128342978): myosin-10 isoform X1 [K10352]
- DYNLL2 (128336259): dynein light chain 2, cytoplasmic [K10418]
- DYNLL1 (128338256): dynein light chain 1, cytoplasmic [K10418]
- 128342894: myosin light polypeptide 6-like [K12751]
- 128342897: myosin light polypeptide 6 isoform X1 [K12751]
- MYL9 (128324068): myosin regulatory light polypeptide 9 [K12755]
- MYL12B (128322309): myosin regulatory light chain 12B isoform X1 [K12757]
- CD2AP (128339682): CD2-associated protein isoform X1 [K13738]
- DOK1 (128327211): docking protein 1 [K14752]
- RIMS1 (128340930): regulating synaptic membrane exocytosis protein 1 isoform X1 [K15291]
- ERC1 (128327272): ELKS/Rab6-interacting/CAST family member 1 isoform X1 [K16072]
- 128333332: leucine-rich repeat and fibronectin type-III domain-containing protein 5 [K16358]
- LRFN5 (128339787): leucine-rich repeat and fibronectin type-III domain-containing protein 5 [K16358]
- LRRC4B (128331924): netrin-G3 ligand [K16360]
- GLDN (128334780): gliomedin [K16364]
- IQGAP1 (128334800): ras GTPase-activating-like protein IQGAP1 isoform X1 [K16848]
- 128337180: actin-related protein 2-B-like [K17260]
- ACTR2 (128339890): actin-related protein 2 isoform X1 [K17260]
- MBP (128322690): myelin basic protein isoform X1 [K17269]
- PRKCQ (128328542): protein kinase C theta type [K18052; EC 2.7.11.13]
- NPHS2 (128322614): podocin isoform X1 [K18268]
- ACTR3B (128330507): actin-related protein 3B isoform X1 [K18584]
- ACTR3 (128339687): actin-related protein 3 [K18584]
- PMP22 (128347932): peripheral myelin protein 22 [K19289]
- PRKCB (128336440): protein kinase C beta type isoform X1 [K19662; EC 2.7.11.13]
- PRKCG (128329341): protein kinase C gamma type isoform X1 [K19663; EC 2.7.11.13]
- MTSS1 (128322823): protein MTSS 1 isoform X1 [K20128]
- MTSS2 (128334318): protein MTSS 2 isoform X1 [K20128]
- DOK2 (128333863): docking protein 2 [K20234]
- GRIP1 (128326185): glutamate receptor-interacting protein 1 isoform X1 [K20251]
- GRIP2 (128342806): glutamate receptor-interacting protein 2 isoform X1 [K20251]
- CASKIN1 (128336416): caskin-1 isoform X1 [K21952]
- CASKIN2 (128347790): caskin-2 isoform X1 [K21952]
- WASL (128327262): actin nucleation-promoting factor WASL isoform X1 [K23612]
- SPTBN2 (128337072): spectrin beta, non-erythrocytic 2 [K23932]
- EPB41L3 (128324277): band 4.1-like protein 1/2/3 [K23961]
- EPB41L2 (128340936): band 4.1-like protein 1/2/3 [K23961]
- MPP3 (128331585): MAGUK p55 subfamily member 3 [K24049]
- NPHS1 (128333075): nephrin [K24496]
- 128324425: myelin P2 protein [K24977]
- SLITRK1 (128351809): SLIT and NTRK-like protein 1 [K25832]
- SLITRK2 (128335698): SLIT and NTRK-like protein 2 [K25833]
- SLITRK3 (128350446): SLIT and NTRK-like protein 3 [K25834]
- SLITRK5 (128350130): SLIT and NTRK-like protein 5 [K25836]
- SLITRK6 (128351000): SLIT and NTRK-like protein 6 [K25837]
- KIRREL2 (128333347): Kirrel/Neph family protein [K25874]
- KIRREL3 (128333603): Kirrel/Neph family protein [K25874]
- KIRREL1 (128337148): Kirrel/Neph family protein [K25874]
- PPFIA4 (128322258): liprin-alpha-4 isoform X1 [K26226]
- PPFIA2 (128325964): liprin-alpha-2 isoform X1 [K26226]
- PPFIA3 (128329960): liprin-alpha-3 isoform X1 [K26226]
- PPFIA1 (128331725): liprin-alpha-1 isoform X1 [K26226]
- PALS2 (128332083): MAGUK p55 subfamily member 6 [K28619]

Name of this pathway: IgSF CAM signaling - Hemicordylus capensis (graceful crag lizard)
KEGG pathway hcg04517
